Organism: Rattus norvegicus (translated from human by orthology)

Regulation collected from pathway and interaction resources:
- A0A0G2JSI8 regulates transcription of [this gene product] [HTRIdb; PMID 20610535]
- Binding partners, no direction known: A0A0G2K8J9 [HuRI, IntAct; PMID 25416956, 32296183]; A0A8I5ZTU1 [HuRI, IntAct; PMID 25416956, 32296183]; A6HG95 [HuRI, IntAct; PMID 25416956, 32296183]; A6JK76 [HuRI, IntAct; PMID 25416956, 32296183]; D3ZNY7 [HuRI, IntAct; PMID 25416956, 32296183]; Krt31 [HuRI, IntAct; PMID 25416956, 32296183]; Krt33a [HuRI, IntAct; PMID 25416956, 32296183]; Krt40 [HuRI, IntAct; PMID 25416956, 32296183]; Krtap10-1 [HuRI, IntAct; PMID 25416956, 32296183]; Krtap10-10l2 [HuRI, IntAct; PMID 25416956, 32296183]; Krtap10-1l1 [HuRI, IntAct; PMID 25416956, 32296183]; Krtap10-8l1 [HuRI, IntAct; PMID 25416956, 32296183]; Krtap10-9 [HuRI, IntAct; PMID 25416956, 32296183]; Mdfi [HuRI, IntAct; PMID 25416956, 32296183]; Mid2 [HuRI, IntAct; PMID 25416956, 32296183]; Sat1 [HuRI, IntAct; PMID 25416956, 32296183]; Trim27 [HuRI, IntAct; PMID 25416956, 32296183]

Target: Dmrt3
Identifier: D4A218
Protein name: Doublesex and mab-3 related transcription factor 3